Organism: Phaeocystidibacter luteus. Proteins placed by automatic annotation (unreviewed entries).

Sub-pathway: FMN from riboflavin (ATP route)
Step 1 of 1: riboflavin kinase (EC 2.7.1.26); FAD synthase (EC 2.7.7.2). Genes: F8C67_05165 (A0A6N6RJU4)
  riboflavin + ATP = FMN + ADP + H(+) [RHEA:14357]
  FMN + ATP + H(+) = FAD + diphosphate [RHEA:17237]

Pathway: FMN biosynthesis (cofactor biosynthesis) in Phaeocystidibacter luteus.
